# Glyoxylate and dicarboxylate metabolism - Alcanivorax sp. ALC70
KEGG pathway alca00630
Organism: Alcanivorax sp. ALC70 (Prokaryotes > Bacteria > other Gammaproteobacteria > Alcanivorax)
The steps and any description are KEGG's general ones. This genome's genes are matched to them by orthology.
Class: Metabolism > Carbohydrate metabolism

## Glyoxylate cycle (module M00012, complete in this genome)
1) Acetyl-CoA + Oxaloacetate <=> Citrate. Citrate + CoA <=> Acetyl-CoA + H2O + Oxaloacetate (R00351, EC 2.3.3.1). Catalysed by citrate synthase: citA (ASALC70_03765), gltA_3 (ASALC70_04272).
2) Citrate <=> cis-Aconitate. Citrate <=> cis-Aconitate + H2O (R01325, EC 4.2.1.3). Catalysed by aconitate hydratase: acn_1 (ASALC70_00942); aconitate hydratase 2 / 2-methylisocitrate dehydratase: acnB (ASALC70_00237).
3) cis-Aconitate <=> Isocitrate. Isocitrate <=> cis-Aconitate + H2O (R01900, EC 4.2.1.3). Catalysed by aconitate hydratase: acn_1; aconitate hydratase 2 / 2-methylisocitrate dehydratase: acnB.
4) Isocitrate => Glyoxylate. Isocitrate <=> Succinate + Glyoxylate (R00479, EC 4.1.3.1). Catalysed by isocitrate/methylisocitrate lyase: ASALC70_01019.
5) Acetyl-CoA + Glyoxylate <=> (S)-Malate. (S)-Malate + CoA <=> Acetyl-CoA + H2O + Glyoxylate (R00472, EC 2.3.3.9). Catalysed by malate synthase: glcB (ASALC70_04407).
6) (S)-Malate <=> Oxaloacetate. (S)-Malate + NAD+ <=> Oxaloacetate + NADH + H+ (R00342, EC 1.1.1.37). Catalysed by malate dehydrogenase: mdh (ASALC70_04390).

## Further reactions
* Acetyl-CoA => Acetoacetyl-CoA. 2 Acetyl-CoA <=> CoA + Acetoacetyl-CoA (R00238, EC 2.3.1.16, 2.3.1.9). Catalysed by acetyl-CoA C-acetyltransferase: fadI_1 (ASALC70_03710), fadA_4 (ASALC70_03922), fadA_1 (ASALC70_00436), thlA_1 (ASALC70_00689), thlA_2 (ASALC70_01011), ASALC70_01320, ASALC70_01887, fadA_2 (ASALC70_02905).
* 2-Phosphoglycolate => Glycolate. 2-Phosphoglycolate + H2O <=> Glycolate + Orthophosphate (R01334, EC 3.1.3.18). Catalysed by phosphoglycolate phosphatase: gph_1 (ASALC70_00359).
* Glycolate + Oxygen <=> Glyoxylate + Hydrogen peroxide (R00475, EC 1.1.3.15). Catalysed by glycolate dehydrogenase FAD-linked subunit: ASALC70_02725; glycolate dehydrogenase FAD-binding subunit: ASALC70_02723; glycolate dehydrogenase iron-sulfur subunit: lutA (ASALC70_02722).
* Hydrogen peroxide => Oxygen. 2 Hydrogen peroxide <=> Oxygen + 2 H2O (R00009, EC 1.11.1.6). Catalysed by catalase: katE_2 (ASALC70_00321), katA (ASALC70_02506).
* Glycine => L-Serine. 5,10-Methylenetetrahydrofolate + Glycine + H2O <=> Tetrahydrofolate + L-Serine (R00945, EC 2.1.2.1). Catalysed by glycine hydroxymethyltransferase: glyA (ASALC70_02984).
* Hydroxypyruvate => D-Glycerate. D-Glycerate + NAD+ <=> Hydroxypyruvate + NADH + H+ (R01388, EC 1.1.1.29). Catalysed by glycerate dehydrogenase: ASALC70_02652.
* Glycine => Ammonia. Glycine + Tetrahydrofolate + NAD+ <=> 5,10-Methylenetetrahydrofolate + Ammonia + CO2 + NADH + H+ (R01221, EC 1.4.1.27). Catalysed by glycine cleavage system P protein (glycine dehydrogenase) subunit 1: gcvPA (ASALC70_02063); glycine cleavage system P protein (glycine dehydrogenase) subunit 2: gcvPB_2 (ASALC70_02062); dihydrolipoyl dehydrogenase: lpd_2 (ASALC70_04281); glycine cleavage system T protein (aminomethyltransferase): gcvT (ASALC70_02065); glycine cleavage system H protein: gcvH (ASALC70_02064).
* Formate <=> CO2. Formate + NAD+ <=> H+ + CO2 + NADH (R00519, EC 1.17.1.9). Catalysed by formate dehydrogenase major subunit: fdhF (ASALC70_02074); formate dehydrogenase iron-sulfur subunit: hndC (ASALC70_02072); formate dehydrogenase subunit delta: ASALC70_02075; formate dehydrogenase subunit gamma: hndA (ASALC70_02071).
* Glycolate => Glyoxylate. Glycolate + Acceptor <=> Glyoxylate + Reduced acceptor (R00476, EC 1.1.99.14). Catalysed by glycolate dehydrogenase FAD-linked subunit: ASALC70_02725; glycolate dehydrogenase FAD-binding subunit: ASALC70_02723; glycolate dehydrogenase iron-sulfur subunit: lutA.
* Glycolate <=> Glyoxylate. Glycolate + NAD+ <=> Glyoxylate + NADH + H+ (R00717, EC 1.1.1.29). Catalysed by glycerate dehydrogenase: ASALC70_02652.
* L-Glutamate => L-Glutamine. ATP + L-Glutamate + Ammonia <=> ADP + Orthophosphate + L-Glutamine (R00253, EC 6.3.1.2). Catalysed by glutamine synthetase: glnA (ASALC70_01738), ASALC70_01800.
* D-Glycerate => 2-Phospho-D-glycerate. D-Glycerate + ATP <=> 2-Phospho-D-glycerate + ADP (R08572, EC 2.7.1.165). Catalysed by glycerate 2-kinase: ttuD_2 (ASALC70_02864).
* Acetate => Acetyl-CoA. ATP + Acetate + CoA <=> AMP + Diphosphate + Acetyl-CoA (R00235, EC 6.2.1.1). Catalysed by acetyl-CoA synthetase: acsA_5 (ASALC70_03958), acsA_2 (ASALC70_01568).
* N-Formylderivatives => Formate. Formamide + H2O <=> Formate + Ammonia (R00524, EC 3.5.1.49). Catalysed by formamidase: fmdA (ASALC70_03319), amiF (ASALC70_01809).
* N-Formylderivatives => Formate. 10-Formyltetrahydrofolate + H2O <=> Formate + Tetrahydrofolate (R00944, EC 3.5.1.10). Catalysed by formyltetrahydrofolate deformylase: purU (ASALC70_00383).
* meso-Tartaric acid <=> 2-Hydroxy-3-oxosuccinate. meso-Tartaric acid + NAD+ <=> 2-Hydroxy-3-oxosuccinate + NADH + H+ (R02545, EC 1.1.1.93). Catalysed by tartrate dehydrogenase/decarboxylase / D-malate dehydrogenase: ttuC' (ASALC70_01295).
* (R,R)-Tartaric acid <=> 2-Hydroxy-3-oxosuccinate. (R,R)-Tartaric acid + NAD+ <=> 2-Hydroxy-3-oxosuccinate + NADH + H+ (R06180, EC 1.1.1.93). Catalysed by tartrate dehydrogenase/decarboxylase / D-malate dehydrogenase: ttuC'.

## Compounds on the reference map, across all species
Oxygen; CO2; Ammonia; Pyruvate; Acetyl-CoA; L-Glutamate; 2-Oxoglutarate; Hydrogen peroxide; Acetate; Oxaloacetate; Glycine; Succinate; Glyoxylate; Formate; L-Glutamine; L-Serine; Succinyl-CoA; Propanoyl-CoA; Glycerone phosphate; Butanoyl-CoA; (S)-Malate; Citrate; Glycolate; Hydroxypyruvate; 3-Phospho-D-glycerate; Oxalate; D-Glycerate; Glycolaldehyde; Isocitrate; Oxalyl-CoA; Acetoacetyl-CoA; cis-Aconitate; meso-Tartaric acid; 2-Phospho-D-glycerate; (S)-Methylmalonyl-CoA; Formyl-CoA; Crotonoyl-CoA; Pentanoyl-CoA; (R,R)-Tartaric acid; Dihydroxyfumarate; 2-Phosphoglycolate; 4-Hydroxy-2-oxoglutarate; 2-Hydroxy-3-oxopropanoate; D-Ribulose 1,5-bisphosphate; (R)-Methylmalonyl-CoA; Ethylene glycol; Mesaconate; 3-Ethylmalate; 3-Oxalomalate; 3-Propylmalate; Formyl phosphate; 2-Hydroxy-3-oxoadipate; 2-Hydroxy-3-oxosuccinate; trans-2,3-Epoxysuccinate; (R)-3-Hydroxybutanoyl-CoA; L-threo-3-Methylaspartate; L-Malyl-CoA; L-erythro-3-Methylmalyl-CoA; 2-Methylfumaryl-CoA; N-Formylderivatives; (2S)-Ethylmalonyl-CoA; (2S)-Methylsuccinyl-CoA; (2R)-Ethylmalonyl-CoA; D-Ribulose 1-phosphate

## Modules complete in this genome
* Glyoxylate cycle (M00012)
* Glycine cleavage system (M00621)

## Related pathways
* Glycolysis / Gluconeogenesis; Citrate cycle (TCA cycle); Pentose phosphate pathway; Ascorbate and aldarate metabolism; Fatty acid degradation; Purine metabolism; Alanine, aspartate and glutamate metabolism; Glycine, serine and threonine metabolism; Pyruvate metabolism; Carbon fixation by Calvin cycle; Vitamin B6 metabolism; Nitrogen metabolism
